Biotin metabolism - Bythopirellula goksoeyrii
KEGG pathway bgok00780
Organism: Bythopirellula goksoeyrii (Prokaryotes > Bacteria > Planctomycetota > Bythopirellula)
Derived from the reference map by orthology, which does not show that the pathway is active here.
Class: Metabolism > Metabolism of cofactors and vitamins

Pimeloyl-ACP biosynthesis, BioC-BioH pathway, malonyl-ACP => pimeloyl-ACP (module M00572, partly present)
(1) Malonyl-[acyl-carrier protein] => Malonyl-[acp] methyl ester. Reaction R09543. No gene is listed for this step.
(2) Malonyl-[acp] methyl ester => 3-Ketoglutaryl-[acp] methyl ester. Malonyl-[acp] methyl ester + Malonyl-[acyl-carrier protein] <=> 3-Ketoglutaryl-[acp] methyl ester + CO2 + Acyl-carrier protein (R10115, EC 2.3.1.179). Catalysed by 3-oxoacyl-[acyl-carrier-protein] synthase II: fabF_2 (Pr1d_23000), fabF_1 (Pr1d_08280), fabF_3 (Pr1d_44020), fabF_4 (Pr1d_44300), fabF_5 (Pr1d_52710).
(3) 3-Ketoglutaryl-[acp] methyl ester => 3-Hydroxyglutaryl-[acp] methyl ester. 3-Ketoglutaryl-[acp] methyl ester + NADPH + H+ <=> 3-Hydroxyglutaryl-[acp] methyl ester + NADP+ (R10116, EC 1.1.1.100). Catalysed by 3-oxoacyl-[acyl-carrier protein] reductase: fabG_2 (Pr1d_10630), fabG_5 (Pr1d_28120), ycdF (Pr1d_37690), fabG_7 (Pr1d_44000), gdh (Pr1d_50290).
(4) 3-Hydroxyglutaryl-[acp] methyl ester => Enoylglutaryl-[acp] methyl ester. 3-Hydroxyglutaryl-[acp] methyl ester <=> Enoylglutaryl-[acp] methyl ester + H2O (R10117, EC 4.2.1.59). Catalysed by 3-hydroxyacyl-[acyl-carrier-protein] dehydratase: fabZ_1 (Pr1d_02390), fabZ_2 (Pr1d_22940), fabZ_3 (Pr1d_52720), fabZ_4 (Pr1d_52740).
(5) Enoylglutaryl-[acp] methyl ester => Glutaryl-[acp] methyl ester. Enoylglutaryl-[acp] methyl ester + NADPH + H+ <=> Glutaryl-[acp] methyl ester + NADP+ (R10118, EC 1.3.1.10). Catalysed by enoyl-[acyl-carrier protein] reductase I: fabI_1 (Pr1d_02230), fabI_2 (Pr1d_22930).
(6) Glutaryl-[acp] methyl ester => 3-Ketopimeloyl-[acp] methyl ester. Glutaryl-[acp] methyl ester + Malonyl-[acyl-carrier protein] <=> 3-Ketopimeloyl-[acp] methyl ester + CO2 + Acyl-carrier protein (R10119, EC 2.3.1.179). Catalysed by 3-oxoacyl-[acyl-carrier-protein] synthase II: fabF_2, fabF_1, fabF_3, fabF_4, fabF_5.
(7) 3-Ketopimeloyl-[acp] methyl ester => 3-Hydroxypimeloyl-[acp] methyl ester. 3-Ketopimeloyl-[acp] methyl ester + NADPH + H+ <=> 3-Hydroxypimeloyl-[acp] methyl ester + NADP+ (R10120, EC 1.1.1.100). Catalysed by 3-oxoacyl-[acyl-carrier protein] reductase: fabG_2, fabG_5, ycdF, fabG_7, gdh.
(8) 3-Hydroxypimeloyl-[acp] methyl ester => Enoylpimeloyl-[acp] methyl ester. 3-Hydroxypimeloyl-[acp] methyl ester <=> Enoylpimeloyl-[acp] methyl ester + H2O (R10121, EC 4.2.1.59). Catalysed by 3-hydroxyacyl-[acyl-carrier-protein] dehydratase: fabZ_1, fabZ_2, fabZ_3, fabZ_4.
(9) Enoylpimeloyl-[acp] methyl ester => Pimeloyl-[acyl-carrier protein] methyl ester. Enoylpimeloyl-[acp] methyl ester + NADPH + H+ <=> Pimeloyl-[acyl-carrier protein] methyl ester + NADP+ (R10122, EC 1.3.1.10). Catalysed by enoyl-[acyl-carrier protein] reductase I: fabI_1, fabI_2.
(10) Pimeloyl-[acyl-carrier protein] methyl ester => Pimeloyl-[acyl-carrier protein]. Reaction R09725. No gene is listed for this step.

Biotin biosynthesis, pimeloyl-ACP/CoA => biotin (module M00123, partly present)
(1) Pimeloyl-[acyl-carrier protein] => 8-Amino-7-oxononanoate. Reaction R10124. No gene is listed for this step.
(2) New starting compound: Pimeloyl-CoA => 8-Amino-7-oxononanoate. Reaction R03210. No gene is listed for this step.
(3) 8-Amino-7-oxononanoate => 7,8-Diaminononanoate. S-Adenosyl-L-methionine + 8-Amino-7-oxononanoate <=> S-Adenosyl-4-methylthio-2-oxobutanoate + 7,8-Diaminononanoate (R03231, EC 2.6.1.62). Catalysed by adenosylmethionine---8-amino-7-oxononanoate aminotransferase: bioK (Pr1d_29810).
(4) 7,8-Diaminononanoate => Dethiobiotin. ATP + 7,8-Diaminononanoate + CO2 <=> ADP + Orthophosphate + Dethiobiotin (R03182, EC 6.3.3.3). Catalysed by dethiobiotin synthetase: bioD1 (Pr1d_06560).
(5) Dethiobiotin => Biotin. Dethiobiotin + Sulfur donor + 2 S-Adenosyl-L-methionine + 2 e- + 2 H+ <=> Biotin + 2 L-Methionine + 2 5'-Deoxyadenosine (R01078, EC 2.8.1.6). Catalysed by biotin synthase: bioB (Pr1d_39770).

Further reactions
* 8-Amino-7-(carboxyamino)nonanoate => Dethiobiotin. 8-Amino-7-(carboxyamino)nonanoate + ATP <=> Dethiobiotin + ADP + Orthophosphate (R12934, EC 6.3.3.3). Catalysed by dethiobiotin synthetase: bioD1.
* Biotin => Biotinyl-5'-AMP. ATP + Biotin <=> Diphosphate + Biotinyl-5'-AMP (R01074, EC 6.3.4.15). Catalysed by BirA family transcriptional regulator, biotin operon repressor / biotin---[acetyl-CoA-carboxylase] ligase: birA (Pr1d_37990).
* Biotinyl-5'-AMP => Holo-[carboxylase]. Biotinyl-5'-AMP + Apo-[carboxylase] <=> AMP + Holo-[carboxylase] (R05145, EC 6.3.4.15). Catalysed by BirA family transcriptional regulator, biotin operon repressor / biotin---[acetyl-CoA-carboxylase] ligase: birA.
